Toll and Imd signaling pathway - Enhydra lutris kenyoni (northern sea otter)
KEGG pathway elk04624
Organism: Enhydra lutris kenyoni (northern sea otter) (Eukaryotes > Animals > Mammals > Carnivora)
The steps and any description are KEGG's general ones. This genome's genes are matched to them by orthology.
Class: Organismal Systems > Immune system

Interactions and regulation (reference wiring, genes placed by orthology)
  111157836 [IRAK4] binds MYD88 and 111139109 [IRAK1].
  111139109 [IRAK1] activates 111140276 [NFKBIA] by phosphorylation.
  111140276 [NFKBIA] binds 111148050 [REL].
  111140861 [FBXW1_11]/111145162 [FBXW1_11] activates 111140276 [NFKBIA] by ubiquitination.
  111159740 [DUOX]/111161962 [DUOX] activates Hydrogen peroxide.
  111158665 [MAP3K4] activates 111139240 [MAP2K3] by phosphorylation.
  111139240 [MAP2K3] activates 111152183 [P38] group (111152183 [P38], 111152267 [P38], 111157625 [P38], 111157628 [P38]) by phosphorylation.
  111152183 [P38] group activates 111142901 [ATF2] by phosphorylation.
  111140862 [UBE2D]/111145114 [UBE2D]/111156875 [UBE2D] binds 111141412 [UBE2V]/111155437 [UBE2V]/111156390 [UBE2V] and 111153673 [BIRC2_3]/111153695 [BIRC2_3].
  111141412 [UBE2V]/111155437 [UBE2V]/111156390 [UBE2V] binds 111142235 [UBE2N]/111158117 [UBE2N].
  111153673 [BIRC2_3]/111153695 [BIRC2_3] binds 111142235 [UBE2N]/111158117 [UBE2N].
  111153673 [BIRC2_3]/111153695 [BIRC2_3] binds 111141026 [CASP8] (ubiquitination).
  111141026 [CASP8] binds 111149616 [FADD].
  111158801 [MAP3K7] activates 111161723 [MAP2K7] by phosphorylation.
  111158801 [MAP3K7] binds TAB2.
  111161723 [MAP2K7] activates 111144860 [JNK]/111154016 [JNK]/111158897 [JNK] by phosphorylation.
  111144397 [IKBKB] activates 111153611 [NFKB1] by phosphorylation.
  111142863 [FAF1] inhibits 111153611 [NFKB1].

Genes
  111149616: FAS-associated death domain protein [K02373]
  111153611: nuclear factor NF-kappa-B p105 subunit [K02580]
  111140861: F-box/WD repeat-containing protein 11 isoform X1 [K03362]
  111145162: F-box/WD repeat-containing protein 1A isoform X1 [K03362]
  111141026: caspase-8 isoform X1 [K04398; EC 3.4.22.61]
  TAB2 (111147521): TAK1-binding protein 2 [K04404]
  111158801: mitogen-activated protein kinase kinase kinase 7 isoform X1 [K04427; EC 2.7.11.25]
  111158665: mitogen-activated protein kinase kinase kinase 4 [K04428; EC 2.7.11.25]
  111161723: dual specificity mitogen-activated protein kinase kinase 7 isoform X1 [K04431; EC 2.7.12.2]
  111139240: dual specificity mitogen-activated protein kinase kinase 3 [K04432; EC 2.7.12.2]
  111144860: mitogen-activated protein kinase 8 [K04440; EC 2.7.11.24]
  111154016: mitogen-activated protein kinase 10 isoform X1 [K04440; EC 2.7.11.24]
  111158897: mitogen-activated protein kinase 9 isoform X1 [K04440; EC 2.7.11.24]
  111152183: mitogen-activated protein kinase 14 isoform X1 [K04441; EC 2.7.11.24]
  111152267: mitogen-activated protein kinase 13 [K04441; EC 2.7.11.24]
  111157625: mitogen-activated protein kinase 11 isoform X1 [K04441; EC 2.7.11.24]
  111157628: mitogen-activated protein kinase 12 isoform X1 [K04441; EC 2.7.11.24]
  JUN (111143174): transcription factor AP-1 [K04448]
  111142901: cyclic AMP-dependent transcription factor ATF-2 [K04450]
  MYD88 (111159049): myeloid differentiation primary response protein MyD88 [K04729]
  111139109: interleukin-1 receptor-associated kinase 1 isoform X1 [K04730; EC 2.7.11.1]
  111157836: interleukin-1 receptor-associated kinase 4 isoform X1 [K04733; EC 2.7.11.1]
  111140276: NF-kappa-B inhibitor alpha [K04734]
  111140862: ubiquitin-conjugating enzyme E2 D2 [K06689; EC 2.3.2.23]
  111145114: ubiquitin-conjugating enzyme E2 D1 isoform X1 [K06689; EC 2.3.2.23]
  111156875: ubiquitin-conjugating enzyme E2 D3 isoform X1 [K06689; EC 2.3.2.23]
  111144397: inhibitor of nuclear factor kappa-B kinase subunit beta isoform X1 [K07209; EC 2.7.11.10]
  111148050: proto-oncogene c-Rel isoform X1 [K09254]
  111152577: ankyrin-2 [K09255]
  111142235: ubiquitin-conjugating enzyme E2 N [K10580; EC 2.3.2.23]
  111158117: ubiquitin-conjugating enzyme E2 N-like [K10580; EC 2.3.2.23]
  111141412: ubiquitin-conjugating enzyme E2 variant 1 [K10704]
  111155437: ubiquitin-conjugating enzyme E2 variant 2 isoform X1 [K10704]
  111156390: ubiquitin-conjugating enzyme E2 variant 1-like isoform X1 [K10704]
  111159740: dual oxidase 2 [K13411; EC 1.6.3.1, 1.11.1.-]
  111161962: dual oxidase 1 [K13411; EC 1.6.3.1, 1.11.1.-]
  111153673: baculoviral IAP repeat-containing protein 3-like [K16060]
  111153695: baculoviral IAP repeat-containing protein 2 [K16060]
  111142863: FAS-associated factor 1 [K20703]
